Protein biosynthesis > ribosome biogenesis > large ribosomal subunit (LSU) > LSU proteome > component RPL12
Digitaria exilis, MapMan bin assignment (PLAZA 5.0)

Identifier: 17.1.2.1.12
Parent bin: Protein biosynthesis > ribosome biogenesis > large ribosomal subunit (LSU) > LSU proteome

Genes assigned to this bin (2):
- Dexi7B01G0018250
- Dexi7B01G0005880
